Lipid metabolism > phytosterol biosynthesis > phytosterol esterification > acyl-CoA:cholesterol acyltransferase
Salvia bowleyana, MapMan bin assignment (PLAZA 5.0)

Identifier: 5.5.4.2
Parent bin: Lipid metabolism > phytosterol biosynthesis > phytosterol esterification

Genes assigned to this bin (6):
SalBow8G1158, SalBow1G0757, SalBow1G0333, SalBow8G0446, SalBow8G5404, SalBow8G3257
